# Nucleotide metabolism > pyrimidines > de novo biosynthesis > carbamoyl phosphate synthetase heterodimer > small subunit

Organism: Panicum hallii
Source: MapMan bin assignment (PLAZA 5.0)

Genes assigned to this bin (1):
- Pahal.1G366200

Identifier: 6.2.1.1.2
Parent bin: Nucleotide metabolism > pyrimidines > de novo biosynthesis > carbamoyl phosphate synthetase heterodimer
